(R)-mevalonate degradation in Saccharomonospora glauca K62

Class: Metabolic intermediate metabolism. Proteins placed by automatic annotation (unreviewed entries).

Sub-pathway: (S)-3-hydroxy-3-methylglutaryl-CoA from (R)-mevalonate
Step 1 of 1: hydroxymethylglutaryl-CoA reductase (EC 1.1.1.88). Genes: SacglDRAFT_02015 (I1D1U7)
  (R)-mevalonate + 2 NAD(+) + CoA = (3S)-3-hydroxy-3-methylglutaryl-CoA + 2 NADH + 2 H(+) [RHEA:14833]
